Pathway: Starch and sucrose metabolism - Persicimonas caeni
KEGG pathway pcay00500
Organism: Persicimonas caeni (Prokaryotes > Bacteria > Deltaproteobacteria > Persicimonas)
Projected from a reference pathway through KEGG orthologs, so not all of it need apply to this organism.
Class: Metabolism > Carbohydrate metabolism

Glycogen biosynthesis, glucose-1P => glycogen/starch (module M00854, complete in this genome):
1) D-Glucose 1-phosphate => UDP-glucose. UTP + D-Glucose 1-phosphate <=> Diphosphate + UDP-glucose (R00289, EC 2.7.7.9). Catalysed by UTP--glucose-1-phosphate uridylyltransferase: galU (FRD00_03735), FRD00_03825.
2) UDP-glucose => Amylose. Reaction R00292. No gene is listed for this step.
3) From the substrate of step 1: D-Glucose 1-phosphate => ADP-glucose. ATP + D-Glucose 1-phosphate <=> Diphosphate + ADP-glucose (R00948, EC 2.7.7.27). Catalysed by glucose-1-phosphate adenylyltransferase: glgC (FRD00_04950).
4) ADP-glucose => Amylose. ADP-glucose + Amylose <=> ADP + Amylose (R02421, EC 2.4.1.21). Catalysed by starch synthase: glgA (FRD00_02940).
5) Amylose <=> Starch (R02110, EC 2.4.1.18). Catalysed by 1,4-alpha-glucan branching enzyme: glgB (FRD00_29305).

Trehalose biosynthesis, D-glucose-1P => trehalose (module M00565, partly present):
1) D-Glucose 1-phosphate => ADP-glucose. Reaction R00948 (glgC), as in step 3 of module M00854.
2) ADP-glucose => Amylose. Reaction R02421 (glgA), as in step 4 of module M00854.
3) Amylose => Starch. Reaction R02110 (glgB), as in step 5 of module M00854.
4) Starch => Maltodextrin. Reaction R11261. No gene is listed for this step.
5) Maltodextrin <=> 1-alpha-D-[(1->4)-alpha-D-Glucosyl](n-1)-alpha-D-glucopyranoside (R01824, EC 5.4.99.15). Catalysed by (1->4)-alpha-D-glucan 1-alpha-D-glucosylmutase: treY (FRD00_29320).
6) 1-alpha-D-[(1->4)-alpha-D-Glucosyl](n-1)-alpha-D-glucopyranoside => alpha,alpha-Trehalose. 1-alpha-D-[(1->4)-alpha-D-Glucosyl](n-1)-alpha-D-glucopyranoside + H2O <=> alpha,alpha-Trehalose + Maltodextrin (R11256, EC 3.2.1.141). Catalysed by maltooligosyltrehalose trehalohydrolase: treZ (FRD00_29310).

Glycogen degradation, glycogen => glucose-6P (module M00855, partly present):
1) Starch => D-Glucose 1-phosphate. Starch + Orthophosphate <=> Amylose + D-Glucose 1-phosphate (R02111, EC 2.4.1.1). Catalysed by glycogen phosphorylase: FRD00_17390; 4-alpha-glucanotransferase: malQ (FRD00_18815).
2) D-Glucose 1-phosphate <=> D-Glucose 6-phosphate (R08639, EC 5.4.2.2). Catalysed by phosphomannomutase / phosphoglucomutase: FRD00_18935.

Further reactions:
D-Glucose => D-Glucose 6-phosphate. ATP + D-Glucose <=> ADP + D-Glucose 6-phosphate (R00299, EC 2.7.1.2). Catalysed by glucokinase: FRD00_15035.
alpha,alpha-Trehalose => D-Glucose. alpha,alpha-Trehalose + H2O <=> 2 D-Glucose (R00010, EC 3.2.1.28). Catalysed by alpha,alpha-trehalase: FRD00_24760.
D-Glucose 6-phosphate <=> D-Fructose 6-phosphate (R00771, EC 5.3.1.9). Catalysed by glucose-6-phosphate isomerase: FRD00_28280.
UDP-glucose + D-Glucose 6-phosphate => alpha,alpha'-Trehalose 6-phosphate. UDP-glucose + alpha-D-Glucose 6-phosphate <=> UDP + alpha,alpha'-Trehalose 6-phosphate (R02737, EC 2.4.1.15). Catalysed by trehalose 6-phosphate synthase/phosphatase: FRD00_23695, FRD00_29285.
alpha,alpha'-Trehalose 6-phosphate => alpha,alpha-Trehalose. alpha,alpha'-Trehalose 6-phosphate + H2O <=> alpha,alpha-Trehalose + Orthophosphate (R02778, EC 3.1.3.12). Catalysed by trehalose 6-phosphate phosphatase: otsB (FRD00_05930); trehalose 6-phosphate synthase/phosphatase: FRD00_23695, FRD00_29285.
alpha-Maltose 1-phosphate => Amylose. alpha-Maltose 1-phosphate + Amylose(n) <=> Orthophosphate + Amylose(n+2) (R09994, EC 2.4.99.16). Catalysed by starch synthase (maltosyl-transferring): FRD00_29295.
Cellobiose => D-Glucose. Cellobiose + H2O <=> 2 D-Glucose (R00306, EC 3.2.1.21). Catalysed by beta-glucosidase: FRD00_24565.
Cellodextrin => Cellobiose + D-Glucose. Cellodextrin + (n-2) H2O <=> (n-2) D-Glucose + Cellobiose (R02887, EC 3.2.1.21). Catalysed by beta-glucosidase: FRD00_24565.
Starch <=> Dextrin + Maltose (R02112, EC 3.2.1.1). Catalysed by maltose alpha-D-glucosyltransferase / alpha-amylase: FRD00_07360, treS (FRD00_29300).
Maltose => D-Glucose. Maltose + H2O <=> 2 D-Glucose (R00028, EC 3.2.1.20). Catalysed by alpha-glucosidase: FRD00_07355.
Maltose <=> alpha,alpha-Trehalose (R01557, EC 5.4.99.16). Catalysed by maltose alpha-D-glucosyltransferase / alpha-amylase: FRD00_07360, treS.
Maltose => D-Glucose + Amylose. Amylose + n D-Glucose <=> n Maltose (R05196, EC 2.4.1.25). Catalysed by 4-alpha-glucanotransferase: malQ.
Maltodextrin => Maltose. Maltodextrin + H2O <=> Maltose (R11262, EC 3.2.1.1). Catalysed by maltose alpha-D-glucosyltransferase / alpha-amylase: FRD00_07360, treS.
Sucrose => D-Glucose + D-Fructose. Sucrose + H2O <=> D-Fructose + D-Glucose (R00801, EC 3.2.1.20). Catalysed by alpha-glucosidase: FRD00_07355.
D-Fructose => D-Fructose 6-phosphate. ATP + D-Fructose <=> ADP + D-Fructose 6-phosphate (R00760, EC 2.7.1.4). Catalysed by fructokinase: FRD00_20060.
beta-D-Glucoside => D-Glucose. beta-D-Glucoside + H2O <=> D-Glucose + ROH (R03527, EC 3.2.1.21). Catalysed by beta-glucosidase: FRD00_24565.

Compounds on the reference map, across all species:
UDP-glucose; D-Glucose; D-Fructose 6-phosphate; Sucrose; D-Glucose 6-phosphate; D-Fructose; D-Glucose 1-phosphate; Cellobiose; Maltose; Isomaltose; Starch; Dextran; GDP-glucose; ADP-glucose; CDP-glucose; beta-D-Glucose 1-phosphate; alpha,alpha'-Trehalose 6-phosphate; Amylose; Dextrin; Cellulose; beta-D-Glucoside; 1,3-beta-D-Glucan; Cyclomaltodextrin; alpha,alpha-Trehalose; alpha-D-Glucose 1,6-bisphosphate; Levanbiose; Cellodextrin; Maltodextrin; Sucrose 6'-phosphate; Maltose 6'-phosphate; (2,1-beta-D-Fructosyl)n; 6-Phospho-beta-D-glucosyl-(1,4)-D-glucose; 3-Ketosucrose; Levan; 1-alpha-D-[(1->4)-alpha-D-Glucosyl](n-1)-alpha-D-glucopyranoside; Sucrose 6-phosphate; alpha-Maltose 1-phosphate

Modules complete in this genome:
Glycogen biosynthesis, glucose-1P => glycogen/starch (M00854)

Related pathways:
Glycolysis / Gluconeogenesis; Amino sugar and nucleotide sugar metabolism
